A KEGG organism pathway
Organism: Camelus dromedarius (Arabian camel) (Eukaryotes > Animals > Mammals > Artiodactyla) (part 2 of 2)
Derived from the reference map by orthology, which does not show that the pathway is active here.

## Genes
- 105094913: olfactory receptor 5A1 [K04257]
- 105094927: LOW QUALITY PROTEIN: olfactory receptor 5B12-like [K04257]
- 105094928: olfactory receptor 5B12-like [K04257]
- 105094929: olfactory receptor 5B3-like [K04257]
- 105094930: olfactory receptor 1S1-like [K04257]
- 105094932: olfactory receptor 5B12 [K04257]
- 105094933: LOW QUALITY PROTEIN: olfactory receptor 5B3-like [K04257]
- 105094934: olfactory receptor 10W1 [K04257]
- 105094954: olfactory receptor 10V1-like [K04257]
- 105094955: LOW QUALITY PROTEIN: olfactory receptor 10V1-like [K04257]
- 105094956: olfactory receptor 10V1 [K04257]
- 105094957: olfactory receptor 4D11-like [K04257]
- 105094958: olfactory receptor 4D11 [K04257]
- 105094959: LOW QUALITY PROTEIN: olfactory receptor 5A2 [K04257]
- 105094960: olfactory receptor 1440-like [K04257]
- 105094961: LOW QUALITY PROTEIN: olfactory receptor 5AN1-like [K04257]
- 105094962: olfactory receptor 5AN1-like [K04257]
- 105094964: olfactory receptor 1440-like [K04257]
- 105094965: olfactory receptor 5A1-like [K04257]
- 105094970: olfactory receptor 1444 [K04257]
- 105094971: LOW QUALITY PROTEIN: olfactory receptor 5B12-like [K04257]
- 105094972: olfactory receptor 5B2-like [K04257]
- 105094973: olfactory receptor 5B2-like [K04257]
- 105094976: olfactory receptor 5B2-like [K04257]
- 105094977: olfactory receptor 5B2-like [K04257]
- 105094979: LOW QUALITY PROTEIN: olfactory receptor 5B12-like [K04257]
- 105094980: olfactory receptor 10Q1-like [K04257]
- 105094982: LOW QUALITY PROTEIN: olfactory receptor 1S1-like [K04257]
- 105094983: olfactory receptor 9Q2 [K04257]
- 105094984: olfactory receptor 9Q1 [K04257]
- 105095066: olfactory receptor 2A1\/2A42-like [K04257]
- 105095075: olfactory receptor 2A1\/2A42 [K04257]
- 105095104: olfactory receptor 2A2-like [K04257]
- 105095115: olfactory receptor 6B1 [K04257]
- 105095125: olfactory receptor-like protein OLF3 [K04257]
- 105095135: olfactory receptor-like protein OLF3 [K04257]
- 105096172: olfactory receptor 2D3-like [K04257]
- 105096173: olfactory receptor 2AG2-like [K04257]
- 105096174: olfactory receptor 2D3-like [K04257]
- 105096176: olfactory receptor 226 [K04257]
- 105096177: olfactory receptor 2AG1-like [K04257]
- 105096179: LOW QUALITY PROTEIN: olfactory receptor 6 [K04257]
- 105096180: olfactory receptor 6-like [K04257]
- 105096181: olfactory receptor 10A5 [K04257]
- 105096476: olfactory receptor 13G1-like [K04257]
- 105096477: LOW QUALITY PROTEIN: olfactory receptor 13A1-like [K04257]
- 105096482: olfactory receptor 2K2 [K04257]
- 105096994: LOW QUALITY PROTEIN: olfactory receptor 6J1 [K04257]
- 105096995: olfactory receptor 49-like [K04257]
- 105096997: olfactory receptor 49 [K04257]
- 105097328: olfactory receptor 9A4 [K04257]
- 105097609: olfactory receptor 1509 [K04257]
- 105097610: olfactory receptor 10G3 [K04257]
- 105097621: olfactory receptor 5AU1 [K04257]
- 105097639: olfactory receptor 6S1 [K04257]
- 105097654: olfactory receptor 11H4 [K04257]
- 105097655: olfactory receptor 11H6 [K04257]
- 105097670: olfactory receptor 4E1 [K04257]
- 105097671: olfactory receptor 10G2 [K04257]
- 105097682: olfactory receptor 11H6-like [K04257]
- 105097683: olfactory receptor 11H7 [K04257]
- 105097684: olfactory receptor 11H7-like [K04257]
- 105097749: LOW QUALITY PROTEIN: olfactory receptor 1D2-like [K04257]
- 105097751: LOW QUALITY PROTEIN: olfactory receptor 1D2-like [K04257]
- 105097801: olfactory receptor 4D1 [K04257]
- 105097802: olfactory receptor 4D1-like [K04257]
- 105097885: olfactory receptor 4D2 [K04257]
- 105097922: olfactory receptor 52B2 [K04257]
- 105097923: olfactory receptor 688 [K04257]
- 105097924: olfactory receptor 52N4-like [K04257]
- 105097925: olfactory receptor 52N4 [K04257]
- 105097926: LOW QUALITY PROTEIN: olfactory receptor 52N4-like [K04257]
- 105097927: LOW QUALITY PROTEIN: putative olfactory receptor 52P1 [K04257]
- 105097929: putative olfactory receptor 52P1 [K04257]
- 105097930: olfactory receptor 52D1-like [K04257]
- 105097931: olfactory receptor 52H1-like [K04257]
- 105097934: LOW QUALITY PROTEIN: olfactory receptor 52B4-like [K04257]
- 105097937: LOW QUALITY PROTEIN: olfactory receptor 52H1-like [K04257]
- 105097940: olfactory receptor 52D1 [K04257]
- 105097941: olfactory receptor 51I2 [K04257]
- 105097942: olfactory receptor 51I2-like [K04257]
- 105097943: olfactory receptor 51I2-like [K04257]
- 105097944: olfactory receptor 51I2 [K04257]
- 105097945: olfactory receptor 51I2-like [K04257]
- 105097947: LOW QUALITY PROTEIN: olfactory receptor 51J1 [K04257]
- 105097948: LOW QUALITY PROTEIN: olfactory receptor 51B6-like [K04257]
- 105097949: LOW QUALITY PROTEIN: olfactory receptor 51B6-like [K04257]
- 105097950: olfactory receptor 51B2-like isoform X1 [K04257]
- 105097954: olfactory receptor 52Z1-like [K04257]
- 105097955: olfactory receptor 51V1-like [K04257]
- 105097958: olfactory receptor 51G2-like [K04257]
- 105097959: olfactory receptor 52D1-like [K04257]
- 105097960: olfactory receptor 52D1-like [K04257]
- 105097962: olfactory receptor 52E1-like [K04257]
- 105097963: olfactory receptor 52E2 [K04257]
- 105097964: olfactory receptor 52E2-like [K04257]
- 105097965: olfactory receptor 52J3-like [K04257]
- 105097966: olfactory receptor 51G2-like [K04257]
- 105097967: olfactory receptor 51A4 [K04257]
- 105097969: olfactory receptor 51G1 [K04257]
- 105097970: olfactory receptor 51T1 [K04257]
- 105097971: olfactory receptor 51F2 [K04257]
- 105097972: olfactory receptor 52R1 [K04257]
- 105097973: olfactory receptor 51F1-like [K04257]
- 105097976: LOW QUALITY PROTEIN: olfactory receptor 51F2-like [K04257]
- 105097978: olfactory receptor 51E1 [K04257]
- 105097979: olfactory receptor 51D1 [K04257]
- 105097981: olfactory receptor 52I2 [K04257]
- 105097989: olfactory receptor 52W1 [K04257]
- 105097990: LOW QUALITY PROTEIN: olfactory receptor 52B2-like [K04257]
- 105097991: LOW QUALITY PROTEIN: olfactory receptor 52L1 [K04257]
- 105097992: olfactory receptor 56A1 [K04257]
- 105097993: olfactory receptor 56A4 [K04257]
- 105097994: LOW QUALITY PROTEIN: olfactory receptor 52E5 [K04257]
- 105097995: LOW QUALITY PROTEIN: olfactory receptor 52E4 [K04257]
- 105097996: olfactory receptor 52N2 [K04257]
- 105097999: olfactory receptor 52N1 [K04257]
- 105098000: olfactory receptor 52N5 [K04257]
- OR56B2 (105098001): putative olfactory receptor 56B2 [K04257]
- 105098002: olfactory receptor 52N4-like [K04257]
- 105098003: olfactory receptor 56B1-like [K04257]
- 105098004: olfactory receptor 52B6 isoform X1 [K04257]
- 105098006: olfactory receptor 52H1-like [K04257]
- 105098007: LOW QUALITY PROTEIN: olfactory receptor 52H1-like [K04257]
- 105098009: LOW QUALITY PROTEIN: olfactory receptor 51I2-like [K04257]
- 105098010: olfactory receptor 51I1 [K04257]
- 105098011: olfactory receptor 51Q1 [K04257]
- 105098012: LOW QUALITY PROTEIN: olfactory receptor 51L1-like [K04257]
- 105098013: olfactory receptor 51M1 [K04257]
- 105098014: olfactory receptor 51B5 [K04257]
- 105098015: olfactory receptor 51B6-like [K04257]
- 105098017: LOW QUALITY PROTEIN: olfactory receptor 51B2-like [K04257]
- 105098019: LOW QUALITY PROTEIN: olfactory receptor 51V1 [K04257]
- 105098020: LOW QUALITY PROTEIN: olfactory receptor 52A1-like [K04257]
- 105098021: olfactory receptor 52A5 [K04257]
- 105098022: LOW QUALITY PROTEIN: olfactory receptor 51I2-like [K04257]
- 105098024: olfactory receptor 51G1-like [K04257]
- 105098025: olfactory receptor 51G2-like [K04257]
- 105098026: olfactory receptor 52Z1-like [K04257]
- 105098029: LOW QUALITY PROTEIN: olfactory receptor 51G1-like [K04257]
- 105098030: LOW QUALITY PROTEIN: putative olfactory receptor 52P1 [K04257]
- 105098031: LOW QUALITY PROTEIN: olfactory receptor 52A1-like [K04257]
- 105098032: putative olfactory receptor 52P1 [K04257]
- 105098033: olfactory receptor 52A1-like [K04257]
- 105098034: olfactory receptor 52A1-like [K04257]
- 105098035: LOW QUALITY PROTEIN: olfactory receptor 52E4-like [K04257]
- 105098036: LOW QUALITY PROTEIN: olfactory receptor 52J3-like [K04257]
- 105098039: LOW QUALITY PROTEIN: olfactory receptor 52E1-like [K04257]
- 105098040: olfactory receptor 52J3 [K04257]
- 105098041: olfactory receptor 51A7-like [K04257]
- 105098042: olfactory receptor 51L1 [K04257]
- 105098044: LOW QUALITY PROTEIN: olfactory receptor 51A4-like [K04257]
- 105098045: olfactory receptor 51A7-like [K04257]
- 105098046: olfactory receptor 51G2 [K04257]
- 105098047: olfactory receptor 51A7 [K04257]
- 105098048: olfactory receptor 51A7-like [K04257]
- 105098049: olfactory receptor 51G2-like [K04257]
- 105098051: olfactory receptor 51H1-like [K04257]
- 105098052: olfactory receptor 51H1-like [K04257]
- 105098053: olfactory receptor 51S1 [K04257]
- 105098055: olfactory receptor 51F1-like [K04257]
- 105098056: olfactory receptor 51F1-like [K04257]
- 105098057: olfactory receptor 51F2-like [K04257]
- 105098058: olfactory receptor 51F2-like [K04257]
- 105098059: olfactory receptor 51E2 [K04257]
- 105098060: olfactory receptor 52B4-like [K04257]
- 105098061: olfactory receptor 51I2-like [K04257]
- 105098063: olfactory receptor 52B4-like [K04257]
- 105098072: LOW QUALITY PROTEIN: olfactory receptor 52B4-like [K04257]
- 105098081: LOW QUALITY PROTEIN: olfactory receptor 52L1-like [K04257]
- 105098191: LOW QUALITY PROTEIN: olfactory receptor 2AT4-like [K04257]
- 105098199: olfactory receptor 2AT4 [K04257]
- 105098209: LOW QUALITY PROTEIN: olfactory receptor 2AT4-like [K04257]
- 105098295: LOW QUALITY PROTEIN: olfactory receptor 6C4-like [K04257]
- 105098296: LOW QUALITY PROTEIN: olfactory receptor 2AP1-like [K04257]
- 105098771: olfactory receptor 5-like [K04257]
- 105098772: olfactory receptor 5-like [K04257]
- 105098801: olfactory receptor 13H1-like [K04257]
- 105098802: olfactory receptor 10A7-like [K04257]
- 105098803: olfactory receptor 5-like [K04257]
- 105098829: LOW QUALITY PROTEIN: olfactory receptor 10A5-like [K04257]
- 105099394: LOW QUALITY PROTEIN: olfactory receptor 1F12-like [K04257]
- 105099411: olfactory receptor 10AC1-like [K04257]
- 105099761: olfactory receptor 1F1-like isoform X1 [K04257]
- 105099762: olfactory receptor 1F1 [K04257]
- 105100469: olfactory receptor 11A1-like [K04257]
- 105100965: olfactory receptor 10P1-like [K04257]
- 105100966: olfactory receptor 6C4-like [K04257]
- 105100967: olfactory receptor 2AP1 [K04257]
- 105100968: olfactory receptor 6C2-like [K04257]
- 105100969: olfactory receptor 6C2-like [K04257]
- 105100970: olfactory receptor 6C2-like [K04257]
- 105100971: olfactory receptor 6C2-like [K04257]
- 105100972: olfactory receptor 6C2-like [K04257]
- 105100973: olfactory receptor 6C2-like [K04257]
- 105100974: olfactory receptor 6C2-like [K04257]
- 105100976: olfactory receptor 6C2-like [K04257]
- 105100977: olfactory receptor 6C76 [K04257]
- 105100978: olfactory receptor 6C1-like [K04257]
- 105100979: olfactory receptor 6C3-like [K04257]
- 105100980: LOW QUALITY PROTEIN: olfactory receptor 6C1-like [K04257]
- 105100984: LOW QUALITY PROTEIN: olfactory receptor 6C3 [K04257]
- 105100986: olfactory receptor 9K2-like [K04257]
- 105100987: LOW QUALITY PROTEIN: olfactory receptor 6C1 [K04257]
- 105100988: olfactory receptor 6C3-like [K04257]
- 105100989: LOW QUALITY PROTEIN: olfactory receptor 6C4-like [K04257]
- 105100990: olfactory receptor 10A7 [K04257]
- 105100991: olfactory receptor 12-like [K04257]
- 105100992: olfactory receptor 9K2-like [K04257]
- 105101012: olfactory receptor 2AP1-like [K04257]
- 105101013: olfactory receptor 6C2-like [K04257]
- 105101014: olfactory receptor 6C4 [K04257]
- 105101015: olfactory receptor 6C4-like [K04257]
- 105101016: LOW QUALITY PROTEIN: olfactory receptor 6C6-like [K04257]
- 105101017: olfactory receptor 6C2-like [K04257]
- 105101019: olfactory receptor 6C2 [K04257]
- 105101020: LOW QUALITY PROTEIN: olfactory receptor 6C65 [K04257]
- 105101021: olfactory receptor 6C76-like [K04257]
- 105101022: olfactory receptor 6C75-like [K04257]
- 105101024: olfactory receptor 6C75-like [K04257]
- 105101025: olfactory receptor 10C1-like [K04257]
- 105101026: LOW QUALITY PROTEIN: olfactory receptor 6C74-like [K04257]
- 105101027: olfactory receptor 10C1-like [K04257]
- 105101028: olfactory receptor 9K2 [K04257]
- 105101030: LOW QUALITY PROTEIN: olfactory receptor 9K2-like [K04257]
- 105101031: olfactory receptor 9K2-like [K04257]
- 105101032: olfactory receptor 9K2-like [K04257]
- 105101058: olfactory receptor 1102-like [K04257]
- 105101059: LOW QUALITY PROTEIN: olfactory receptor 10AG1-like [K04257]
- 105101060: olfactory receptor 10AG1-like [K04257]
- 105101062: olfactory receptor 5W2-like [K04257]
- 105101064: olfactory receptor 5T3-like [K04257]
- 105101065: olfactory receptor 10AG1-like [K04257]
- 105101133: olfactory receptor 2B6-like [K04257]
- 105101134: olfactory receptor 14J1 [K04257]
- 105101135: olfactory receptor 12D3 [K04257]
- 105101136: olfactory receptor 11A1 [K04257]
- 105101137: LOW QUALITY PROTEIN: olfactory receptor 10C1 [K04257]
- 105101139: olfactory receptor 2H1 [K04257]
- 105101140: olfactory receptor 2H1-like [K04257]
- 105101154: olfactory receptor 2G3-like [K04257]
- 105101156: olfactory receptor 12D2-like [K04257]
- 105101157: olfactory receptor 1G1-like [K04257]
- 105101158: olfactory receptor 12D2-like [K04257]
- 105101159: olfactory receptor 6F1-like [K04257]
- 105101217: olfactory receptor 6Q1 [K04257]
- 105101239: olfactory receptor 9I1-like [K04257]
- 105101240: olfactory receptor 9I1 [K04257]
- 105101241: olfactory receptor 476-like [K04257]
- 105101242: olfactory receptor 476-like [K04257]
- 105101892: olfactory receptor 10H4-like [K04257]
- 105101894: olfactory receptor 1361-like [K04257]
- 105101976: olfactory receptor 14C36-like [K04257]
- 105102018: olfactory receptor 140-like [K04257]
- 105102020: olfactory receptor 4C15 [K04257]
- 105102022: olfactory receptor 4C11 [K04257]
- 105102204: olfactory receptor 1009-like [K04257]
- 105102277: LOW QUALITY PROTEIN: olfactory receptor 13C7-like [K04257]
- 105102278: olfactory receptor 13C7-like [K04257]
- 105102279: olfactory receptor 2S2 [K04257]
- 105102281: olfactory receptor 13J1 [K04257]
- 105102283: olfactory receptor 13C7-like [K04257]
- 105102320: olfactory receptor 13C7-like [K04257]
- 105102321: olfactory receptor 13C7 [K04257]
- 105102323: olfactory receptor 13C7-like [K04257]
- 105103478: LOW QUALITY PROTEIN: olfactory receptor 140-like [K04257]
- 105103479: olfactory receptor 140-like [K04257]
- 105103480: olfactory receptor 4A47-like [K04257]
- 105103481: olfactory receptor 4A47-like [K04257]
- 105103482: LOW QUALITY PROTEIN: olfactory receptor 4A15-like [K04257]
- 105103483: olfactory receptor 4C6-like [K04257]
- 105103484: olfactory receptor 140-like [K04257]
- 105103487: olfactory receptor 140-like [K04257]
- 105103488: olfactory receptor 4A15-like [K04257]
- 105103490: olfactory receptor 4A47-like [K04257]
- 105103673: olfactory receptor 1P1-like [K04257]
- 105103674: olfactory receptor 3A2 [K04257]
- 105103675: olfactory receptor 3A1-like [K04257]
- 105103676: olfactory receptor 1468 [K04257]
- 105103678: olfactory receptor 3A2-like [K04257]
- 105103679: putative olfactory receptor 3A4 [K04257]
- 105103680: olfactory receptor 139 [K04257]
- 105103683: olfactory receptor-like protein DTMT [K04257]
- 105103684: olfactory receptor-like protein DTMT [K04257]
- 105103690: olfactory receptor 11G2-like [K04257]
- 105103692: olfactory receptor 11G2-like [K04257]
- 105103693: olfactory receptor 4K14-like [K04257]
- 105103694: olfactory receptor 4M1 [K04257]
- 105103695: LOW QUALITY PROTEIN: olfactory receptor 4N4 [K04257]
- 105103696: olfactory receptor 4N2 [K04257]
- 105103697: olfactory receptor 11H6-like [K04257]
- 105103698: olfactory receptor 11G2-like [K04257]
- 105103699: olfactory receptor 11H6-like [K04257]
- 105103700: olfactory receptor 11H12-like [K04257]
- 105103701: olfactory receptor 11G2-like [K04257]
- 105103702: LOW QUALITY PROTEIN: olfactory receptor 4Q3 [K04257]
- 105103703: LOW QUALITY PROTEIN: olfactory receptor 4S2-like [K04257]
- 105103817: olfactory receptor 11A1-like [K04257]
- OR5BS1 (105103819): olfactory receptor 8S1-like [K04257]
- 105103821: olfactory receptor 8S1-like [K04257]
- 105103822: olfactory receptor 8S1-like [K04257]
- 105103823: olfactory receptor 8S1-like [K04257]
- 105103824: olfactory receptor 8S1-like [K04257]
- 105103826: olfactory receptor 8S1-like [K04257]
- 105103827: olfactory receptor 8S1-like [K04257]
- 105103828: olfactory receptor 8S1-like [K04257]
- 105103829: olfactory receptor 10AD1 [K04257]
- 105103949: LOW QUALITY PROTEIN: olfactory receptor 4A15-like [K04257]
- 105103950: olfactory receptor 4C6-like [K04257]
- 105103951: olfactory receptor 4A47-like [K04257]
- 105103953: olfactory receptor 4A47-like [K04257]
- 105103954: olfactory receptor 4A5-like [K04257]
- 105103956: olfactory receptor 4A47-like [K04257]
- 105104075: LOW QUALITY PROTEIN: olfactory receptor 24 [K04257]
- 105104078: olfactory receptor 7G2-like [K04257]
- 105104085: olfactory receptor 7G1-like [K04257]
- 105104086: olfactory receptor 7G2-like [K04257]
- 105104102: olfactory receptor 13H1-like [K04257]
- 105104211: olfactory receptor 2V2 [K04257]
- 105104212: olfactory receptor 56 isoform X1 [K04257]
- 105104216: LOW QUALITY PROTEIN: putative olfactory receptor 2W6 [K04257]
- 105104217: olfactory receptor 2B11 [K04257]
- 105104218: olfactory receptor 2H2-like [K04257]
- 105104221: olfactory receptor 56-like [K04257]
- 105104223: olfactory receptor 56-like [K04257]
- 105104596: olfactory receptor 226-like [K04257]
- 105104603: olfactory receptor 6B1-like [K04257]
- 105104604: olfactory receptor 287-like [K04257]
- 105104613: olfactory receptor 1L8-like [K04257]
- 105104619: olfactory receptor 1L8-like [K04257]
- 105104805: olfactory receptor 2AE1 [K04257]
- 105105127: olfactory receptor 10H1-like [K04257]
- 105105130: LOW QUALITY PROTEIN: olfactory receptor 10H1 [K04257]
- 105105148: olfactory receptor 24-like [K04257]
- 105105149: olfactory receptor 10H1-like [K04257]
- 105105151: olfactory receptor 10H2-like [K04257]
- 105105159: LOW QUALITY PROTEIN: olfactory receptor 1I1 [K04257]
- 105105161: olfactory receptor 7C2 [K04257]
- 105105162: olfactory receptor 7A10-like [K04257]
- 105105163: olfactory receptor 7A10-like [K04257]
- 105105165: olfactory receptor 7A17-like [K04257]
- 105105166: olfactory receptor 7A17-like [K04257]
- 105105167: olfactory receptor 7A17-like [K04257]
- 105105177: LOW QUALITY PROTEIN: olfactory receptor 52M1-like [K04257]
- 105105390: LOW QUALITY PROTEIN: olfactory receptor 6B2 [K04257]
- 105105391: olfactory receptor 12-like [K04257]
- 105105396: olfactory receptor 7G1-like [K04257]
- 105105401: olfactory receptor 7C1-like [K04257]
- 105105405: olfactory receptor 7D4-like [K04257]
- 105105406: LOW QUALITY PROTEIN: olfactory receptor 7D2-like [K04257]
- 105105407: olfactory receptor 7D2-like [K04257]
- 105105412: putative gustatory receptor clone PTE01 [K04257]
- 105105413: olfactory receptor 7E24-like [K04257]
- 105105459: olfactory receptor-like protein OLF3 [K04257]
- 105105476: olfactory receptor 9A4 [K04257]
- 105105477: olfactory receptor 6V1 [K04257]
- 105105480: olfactory receptor 6V1-like [K04257]
- 105105587: olfactory receptor 10AC1-like [K04257]
- 105105919: olfactory receptor 4A15-like [K04257]
- 105105943: olfactory receptor 1J2-like [K04257]
- 105105944: olfactory receptor 1J4-like [K04257]
- 105105945: olfactory receptor 1L8-like [K04257]
- 105105946: olfactory receptor 1J4-like [K04257]
- 105105948: olfactory receptor 1J1-like [K04257]
- 105106087: LOW QUALITY PROTEIN: putative olfactory receptor 2B3 [K04257]
- 105106088: olfactory receptor 2H1-like [K04257]
- 105106089: olfactory receptor 2W1-like [K04257]
- 105106090: putative olfactory receptor 2B8 [K04257]
- 105106091: olfactory receptor 2G3-like [K04257]
- 105106092: olfactory receptor 10C1-like [K04257]
- 105106109: olfactory receptor 1361-like [K04257]
- 105106412: olfactory receptor 10V1-like [K04257]
- 105106475: putative olfactory receptor 2W6 [K04257]
- 105106554: LOW QUALITY PROTEIN: olfactory receptor 140-like [K04257]
- 105106558: olfactory receptor 8K3-like [K04257]
- 105106614: LOW QUALITY PROTEIN: olfactory receptor 5M3-like [K04257]
- 105106657: LOW QUALITY PROTEIN: olfactory receptor 52K1 [K04257]
- 105106743: olfactory receptor 5L1-like [K04257]
- 105106745: olfactory receptor 2T27-like [K04257]
- 105106893: olfactory receptor 4B1 [K04257]
- 105106894: olfactory receptor 4B1-like [K04257]
- 105106895: olfactory receptor 4X2 [K04257]
- 105106896: olfactory receptor 4X1 [K04257]
- 105106897: olfactory receptor 4S1 [K04257]
- 105106898: olfactory receptor 4X2-like [K04257]
- 105106899: olfactory receptor 140 [K04257]
- 105106901: olfactory receptor 4C3 isoform X2 [K04257]
- 105106902: olfactory receptor 4C5-like [K04257]
- 105106903: olfactory receptor 4C12 [K04257]
- 105106904: olfactory receptor 4C46 [K04257]
- 105106905: olfactory receptor 4A47 [K04257]
- 105106906: olfactory receptor 140-like [K04257]
- 105106930: olfactory receptor 4S2-like [K04257]
- 105106932: olfactory receptor 4C45-like [K04257]
- 105106933: LOW QUALITY PROTEIN: olfactory receptor 4C12-like [K04257]
- 105106934: olfactory receptor 4A15-like [K04257]
- 116147062: LOW QUALITY PROTEIN: olfactory receptor 52K1-like [K04257]
- 116147771: olfactory receptor 2M2-like [K04257]
- 116147842: olfactory receptor 12D2-like [K04257]
- 116148521: olfactory receptor 7D4-like [K04257]
- 116148526: olfactory receptor 7A17-like [K04257]
- 116148527: olfactory receptor 7A17-like [K04257]
- 116148528: olfactory receptor 10T2-like [K04257]
- 116148529: olfactory receptor 24-like [K04257]
- 116148534: olfactory receptor 10H1-like [K04257]
- 116149735: olfactory receptor 140-like [K04257]
- 116149736: olfactory receptor 4A47-like [K04257]
- 116149737: olfactory receptor 4A47-like [K04257]
- 116149743: olfactory receptor 4A47-like [K04257]
- 116149747: olfactory receptor 4C13-like [K04257]
- 116149748: olfactory receptor 4A15-like [K04257]
- 116149888: olfactory receptor 2L3-like [K04257]
- 116149895: olfactory receptor 14C36-like [K04257]
- 116149899: olfactory receptor 2T29-like [K04257]
- 116150126: olfactory receptor 8B3-like [K04257]
- 116150127: olfactory receptor 148-like [K04257]
- 116150182: olfactory receptor 8B3 isoform X1 [K04257]
- 116150183: olfactory receptor 147-like [K04257]
- 116150867: LOW QUALITY PROTEIN: olfactory receptor 13H1-like [K04257]
- 116150984: olfactory receptor 1468-like [K04257]
- 116151284: LOW QUALITY PROTEIN: olfactory receptor 4C46-like [K04257]
- 116151308: olfactory receptor 4D10 [K04257]
- 116151316: olfactory receptor 12D2-like [K04257]
- 116151369: olfactory receptor 6C3 [K04257]
- 116151400: olfactory receptor 5M9-like [K04257]
- 116151414: olfactory receptor 11G2-like [K04257]
- 116151461: olfactory receptor 2J3-like [K04257]
- 116151519: olfactory receptor 10H1-like [K04257]
- 116151527: olfactory receptor 10H3-like [K04257]
- 116151530: LOW QUALITY PROTEIN: olfactory receptor 5AK2-like [K04257]
- 116151650: LOW QUALITY PROTEIN: olfactory receptor 8I2-like [K04257]
- 116151663: olfactory receptor 8K3-like [K04257]
- 116151667: olfactory receptor 10R2-like [K04257]
- 116151753: olfactory receptor 10H1-like [K04257]
- 116151842: olfactory receptor 10H1-like [K04257]
- 116151872: olfactory receptor 5AK2-like [K04257]
- 116151897: LOW QUALITY PROTEIN: olfactory receptor 9G1-like [K04257]
- 116151948: LOW QUALITY PROTEIN: olfactory receptor 2C1-like [K04257]
- 116152016: olfactory receptor 5-like [K04257]
- 116152197: olfactory receptor 8D4 [K04257]
- 116152203: LOW QUALITY PROTEIN: olfactory receptor 1020-like [K04257]
- 116152209: LOW QUALITY PROTEIN: olfactory receptor 1038-like [K04257]
- 116152211: olfactory receptor 2H1-like [K04257]
- 116152532: olfactory receptor 1J4-like [K04257]
- 116152534: olfactory receptor 1J4-like [K04257]
- 116152561: olfactory receptor 1L8-like [K04257]
- 116152734: olfactory receptor 1J4-like [K04257]
- 116153336: olfactory receptor 11G2-like isoform X1 [K04257]
- 116153362: olfactory receptor 11G2-like [K04257]
- 116153478: olfactory receptor 4K3-like [K04257]
- 116153479: olfactory receptor 4K14-like [K04257]
- 116153928: LOW QUALITY PROTEIN: olfactory receptor-like protein OLF3 [K04257]
- 116154686: olfactory receptor 5K1-like [K04257]
- 116154778: olfactory receptor 5K1-like [K04257]
- 116154830: olfactory receptor 5AC1-like [K04257]
- 116154991: LOW QUALITY PROTEIN: olfactory receptor 49-like [K04257]
- 116154995: olfactory receptor 2B2-like [K04257]
- 116154996: olfactory receptor 10A7-like [K04257]
- 116154997: olfactory receptor 5-like [K04257]
- 116155171: olfactory receptor 478-like [K04257]
- 116155173: LOW QUALITY PROTEIN: olfactory receptor 52D1-like [K04257]
- 116155175: LOW QUALITY PROTEIN: olfactory receptor 52D1-like [K04257]
- 116155176: LOW QUALITY PROTEIN: olfactory receptor 52K2-like [K04257]
- 116155177: LOW QUALITY PROTEIN: olfactory receptor 52D1-like [K04257]
- 116155182: LOW QUALITY PROTEIN: olfactory receptor 2AT4-like [K04257]
- 116155192: olfactory receptor 4A15-like [K04257]
- 116155193: LOW QUALITY PROTEIN: putative olfactory receptor 5AK3 [K04257]
- 116155194: olfactory receptor 5G3-like [K04257]
- 116155195: LOW QUALITY PROTEIN: olfactory receptor 1002-like [K04257]
- 116155200: LOW QUALITY PROTEIN: olfactory receptor 5M1-like [K04257]
- 116155201: LOW QUALITY PROTEIN: olfactory receptor 1030-like [K04257]
- 116155204: LOW QUALITY PROTEIN: olfactory receptor 1038-like [K04257]
- 116155205: LOW QUALITY PROTEIN: olfactory receptor 5AL1-like [K04257]
- 116155212: LOW QUALITY PROTEIN: olfactory receptor 4C11-like [K04257]
- 116155216: olfactory receptor 10Q1-like [K04257]
- 116155217: putative olfactory receptor 5AK3 [K04257]
- 116155220: olfactory receptor 5G3-like [K04257]
- 116155224: olfactory receptor 5M9 [K04257]
- 116155227: olfactory receptor 5T2-like [K04257]
- 116155228: olfactory receptor 8H1-like [K04257]
- 116155229: olfactory receptor 5I1 [K04257]
- 116155250: olfactory receptor 10A2 [K04257]
- 116155251: olfactory receptor 2D3-like [K04257]
- 116155254: olfactory receptor 51G2-like [K04257]
- 116155257: putative olfactory receptor 52P1 [K04257]
- 116155272: olfactory receptor 5M10-like [K04257]
- 116155440: LOW QUALITY PROTEIN: olfactory receptor 4A5-like [K04257]
- 116155442: olfactory receptor 4A47-like [K04257]
- 116155446: olfactory receptor 1009-like [K04257]
- 116155448: LOW QUALITY PROTEIN: olfactory receptor-like protein HbA1 [K04257]
- 116155449: olfactory receptor 9G1-like [K04257]
- 116155451: olfactory receptor 1013-like [K04257]
- 116155452: LOW QUALITY PROTEIN: olfactory receptor 1019-like [K04257]
- 116155453: olfactory receptor 1020-like [K04257]
- 116155456: LOW QUALITY PROTEIN: olfactory receptor 5M11-like [K04257]
- 116155457: olfactory receptor 5M9-like [K04257]
- 116155459: LOW QUALITY PROTEIN: olfactory receptor 8K1-like [K04257]
- 116155461: olfactory receptor 5J2-like [K04257]
- 116155474: olfactory receptor 1S1-like [K04257]
- 116155477: olfactory receptor 5AK2-like [K04257]
- 116155486: olfactory receptor 1030-like [K04257]
- 116155491: LOW QUALITY PROTEIN: olfactory receptor 8I2-like [K04257]
- 116155496: olfactory receptor 4A15-like [K04257]
- 116156572: LOW QUALITY PROTEIN: olfactory receptor 6C75-like [K04257]
- 116156961: olfactory receptor 2A2-like [K04257]
- 116157924: LOW QUALITY PROTEIN: olfactory receptor 1G1-like [K04257]
- 116157947: olfactory receptor 1E1 [K04257]
- PRKACB (105095035): cAMP-dependent protein kinase catalytic subunit beta isoform X1 [K04345; EC 2.7.11.11]
- PRKACA (105100776): cAMP-dependent protein kinase catalytic subunit alpha [K04345; EC 2.7.11.11]
- ARRB1 (105098223): beta-arrestin-1 isoform X1 [K04439]
- ARRB2 (105101482): beta-arrestin-2 [K04439]
- CAMK2D (105089916): calcium/calmodulin-dependent protein kinase type II subunit delta isoform X8 [K04515; EC 2.7.11.17]
- CAMK2B (105092345): calcium/calmodulin-dependent protein kinase type II subunit beta isoform X1 [K04515; EC 2.7.11.17]
- CAMK2G (105092453): calcium/calmodulin-dependent protein kinase type II subunit gamma [K04515; EC 2.7.11.17]
- CAMK2A (105098484): calcium/calmodulin-dependent protein kinase type II subunit alpha isoform X1 [K04515; EC 2.7.11.17]
- GNB1 (105105557): guanine nucleotide-binding protein G(I)/G(S)/G(T) subunit beta-1 [K04536]
- GNG7 (116148370): guanine nucleotide-binding protein G(I)/G(S)/G(O) subunit gamma-7 [K04543]
- GNG13 (105098452): guanine nucleotide-binding protein G(I)/G(S)/G(O) subunit gamma-13 [K04547]
- GNAL (105086482): guanine nucleotide-binding protein G(olf) subunit alpha [K04633]
- CNGA2 (105088737): cyclic nucleotide-gated olfactory channel [K04949]
- CNGA3 (105099797): cyclic nucleotide-gated cation channel alpha-3 isoform X1 [K04950]
- CNGA4 (105097987): cyclic nucleotide-gated cation channel alpha-4 [K04951]
- CNGB1 (105093804): cyclic nucleotide-gated cation channel beta-1 isoform X1 [K04952]
- SLC8A2 (105098943): sodium/calcium exchanger 2 [K05849]
- SLC8A1 (105103660): sodium/calcium exchanger 1 isoform X1 [K05849]
- PRKG1 (105085256): cGMP-dependent protein kinase 1 isoform X1 [K07376; EC 2.7.11.12]
- ADCY3 (105100030): adenylate cyclase type 3 isoform X5 [K08043; EC 4.6.1.1]
- 105098241: LOW QUALITY PROTEIN: olfactory guanylyl cyclase GC-D-like [K12321; EC 4.6.1.2]
- GUCY2D (105102998): retinal guanylyl cyclase 1 [K12321; EC 4.6.1.2]
- SLC24A4 (105095867): solute carrier family 24 (sodium/potassium/calcium exchanger), member 4 [K13752]
- PDE1C (105095855): calcium/calmodulin-dependent 3',5'-cyclic nucleotide phosphodiesterase 1C isoform X4 [K13755; EC 3.1.4.17]
- PDE1A (105098814): calcium/calmodulin-dependent 3',5'-cyclic nucleotide phosphodiesterase 1A isoform X1 [K13755; EC 3.1.4.17]
- PDE1B (105100999): calcium/calmodulin-dependent 3',5'-cyclic nucleotide phosphodiesterase 1B isoform X1 [K13755; EC 3.1.4.17]
- RGS2 (105097307): regulator of G-protein signaling 2 [K18154]
- PDE2A (105096768): cGMP-dependent 3',5'-cyclic phosphodiesterase isoform X2 [K18283; EC 3.1.4.17]
- PRKG2 (105091814): cGMP-dependent protein kinase 2 [K19477; EC 2.7.11.12]
- ANO2 (105103394): anoctamin-2 [K19497]
- NCALD (105090532): neurocalcin delta [K19695]

The pathway described above: Olfactory transduction - Camelus dromedarius (Arabian camel)
KEGG pathway cdk04740
